A KEGG organism pathway
Organism: Bifidobacterium dentium Bd1 (Prokaryotes > Bacteria > Actinomycetota > Bifidobacterium)
Genes are placed on KEGG's reference pathway by orthology. The organism may not use every step.

## Reactions
- Succinate + Quinone => Fumarate + Hydroquinone. Quinone + Succinate <=> Hydroquinone + Fumarate (R02164, EC 1.3.5.1). Catalysed by succinate dehydrogenase flavoprotein subunit: sdhA (BDP_0804); succinate dehydrogenase iron-sulfur subunit: sdhB (BDP_0803).

## Other genes on the map
- atpA (BDP_1955): ATP synthase alpha chain [K02111; EC 7.1.2.2, 7.2.2.1]
- atpD (BDP_1953): ATP synthase beta chain [K02112; EC 7.1.2.2, 7.2.2.1]
- atpG (BDP_1954): ATP synthase gamma chain [K02115]
- atpH (BDP_1956): ATP synthase delta chain [K02113]
- atpC (BDP_1952): ATP synthase epsilon chain [K02114]
- atpB (BDP_1959): ATP synthase A chain [K02108]
- atpF (BDP_1957): ATP synthase B chain [K02109]
- atpE (BDP_1958): ATP synthase C chain [K02110]
- BDP_1969: inorganic pyrophosphatase [K01507; EC 3.6.1.1]
- ppk (BDP_0205): polyphosphate kinase [K00937; EC 2.7.4.1]

The pathway described above: Oxidative phosphorylation - Bifidobacterium dentium Bd1
KEGG pathway bde00190
Class: Metabolism > Energy metabolism

## Modules complete in this genome
- F-type ATPase, prokaryotes and chloroplasts (M00157)
